Purine catabolism in Mitsuokella jalaludinii ERR1022286
Subsystem of AGORA2 Mitsuokella jalaludinii ERR1022286, a genome-scale metabolic model of Mitsuokella jalaludinii ERR1022286, version 2.01. It holds 8 reactions and 6 genes.
Reactions are grouped by the subsystem they have in other AGORA2 strains.

1. 5aizc decarboxylase (5AIZCDC), EC 4.1.1.21
   5-amino-1-(5-phospho-D-ribosyl)imidazole-4-carboxylate + H+ -> 5-amino-1-(5-phospho-D-ribosyl)imidazole + CO2  (cytoplasm)
   Genes: (ERR1022286.contigs.RAST.CDS.1845 and unknown gene) or ERR1022286.contigs.RAST.CDS.1845
   MetaNetX MNXR81638

2. 5-Nucleotidase (IMP) (NTD11), EC 3.1.3.5, 3.1.3.99
   H2O + IMP -> Inosine + phosphate  (cytoplasm)
   Genes: ERR1022286.contigs.RAST.CDS.380
   Rhea 27721; KEGG R01126; MetaNetX MNXR102030

3. Purine-Nucleoside Phosphorylase (Inosine) (PUNP5), EC 2.4.2.1, 2.4.2.15
   Inosine + phosphate <-> Hypoxanthine + alpha-D-Ribose 1-phosphate  (cytoplasm)
   Genes: ERR1022286.contigs.RAST.CDS.2084 or ERR1022286.contigs.RAST.CDS.2056
   Rhea 27649; KEGG R01863; MetaNetX MNXR103347

4. Purine-Nucleoside Phosphorylase (Deoxyinosine) (PUNP6), EC 2.4.2.1, 2.4.2.4
   Deoxyinosine + phosphate <-> 2-Deoxy-D-ribose 1-phosphate + Hypoxanthine  (cytoplasm)
   Genes: ERR1022286.contigs.RAST.CDS.2084 or ERR1022286.contigs.RAST.CDS.2056
   Rhea 27753; KEGG R02748; MetaNetX MNXR103348

5. Purine-Nucleoside Phosphorylase (Deoxyadenosine) (PUNP2), EC 2.4.2.1
   2-deoxyadenosine + phosphate <-> 2-Deoxy-D-ribose 1-phosphate + Adenine  (cytoplasm)
   Genes: ERR1022286.contigs.RAST.CDS.2084 or ERR1022286.contigs.RAST.CDS.2056
   Rhea 27745; KEGG R02557; MetaNetX MNXR103344

6. Purine-Nucleoside Phosphorylase (Deoxyguanosine) (PUNP4), EC 2.4.2.1, 2.4.2.4
   Deoxyguanosine + phosphate <-> 2-Deoxy-D-ribose 1-phosphate + Guanine  (cytoplasm)
   Genes: ERR1022286.contigs.RAST.CDS.2084 or ERR1022286.contigs.RAST.CDS.2056
   Rhea 27741; KEGG R01969; MetaNetX MNXR103346

7. Purine-Nucleoside Phosphorylase (Guanosine) (PUNP3), EC 2.4.2.1, 2.4.2.15
   Guanosine + phosphate <-> Guanine + alpha-D-Ribose 1-phosphate  (cytoplasm)
   Genes: ERR1022286.contigs.RAST.CDS.2084 or ERR1022286.contigs.RAST.CDS.2056
   Rhea 13236; KEGG R02147; MetaNetX MNXR103345

8. xanthine phosphoribosyltransferase (XPPT), EC 2.4.2.22, 2.4.2.8
   5-Phospho-alpha-D-ribose 1-diphosphate + Xanthine -> Diphosphate + Xanthosine 5-phosphate  (cytoplasm)
   Genes: ERR1022286.contigs.RAST.CDS.2078 or ERR1022286.contigs.RAST.CDS.190
   KEGG R02142; MetaNetX MNXR105243

Genes: ERR1022286.contigs.RAST.CDS.1845, ERR1022286.contigs.RAST.CDS.380, ERR1022286.contigs.RAST.CDS.2084, ERR1022286.contigs.RAST.CDS.2056, ERR1022286.contigs.RAST.CDS.2078, ERR1022286.contigs.RAST.CDS.190